Organism: Fragaria vesca
Source: MapMan bin assignment (PLAZA 5.0)

Genes assigned to this bin (2):
- FvH4_3g35002
- FvH4_3g35010

MapMan bin: Chromatin organisation > DNA methylation > ROS1-mediated DNA demethylation > ROS1-recruitment complex > methylation reader component MBD7
Identifier: 12.5.3.2.1
Parent bin: Chromatin organisation > DNA methylation > ROS1-mediated DNA demethylation > ROS1-recruitment complex
